Coenzyme metabolism > phylloquinone biosynthesis
Miscanthus sinensis, MapMan bin assignment (PLAZA 5.0)

Identifier: 7.14
Parent bin: Coenzyme metabolism
Child terms with annotated genes: Coenzyme metabolism > phylloquinone biosynthesis > salvage phytyl-diphosphate biosynthesis (2); Coenzyme metabolism > phylloquinone biosynthesis > isochorismate synthase (ICS) (2); Coenzyme metabolism > phylloquinone biosynthesis > multifunctional phylloquinone biosynthesis protein (PHYLLO) (3); Coenzyme metabolism > phylloquinone biosynthesis > 2-succinylbenzoate:CoA ligase (MenE) (3); Coenzyme metabolism > phylloquinone biosynthesis > 1,4-dihydroxy-2-naphthoyl-CoA synthase (MenB/DHNS) (4); Coenzyme metabolism > phylloquinone biosynthesis > 1,4-dihydroxy-2-naphthoyl-CoA thioesterase (MenH/DHNAT) (6); Coenzyme metabolism > phylloquinone biosynthesis > 1,4-dihydroxy-2-naphtoate-phytyltransferase (MenA/ABC4) (2); Coenzyme metabolism > phylloquinone biosynthesis > 2-phytyl-1,4-naphthoquinone methyltransferase (MenG) (2)

Coenzyme metabolism > phylloquinone biosynthesis > salvage phytyl-diphosphate biosynthesis (2):
- Misin05G248800
- Misin06G235900

Coenzyme metabolism > phylloquinone biosynthesis > isochorismate synthase (ICS) (2):
- Misin04G167700
- Misin03G148800

Coenzyme metabolism > phylloquinone biosynthesis > multifunctional phylloquinone biosynthesis protein (PHYLLO) (3):
Misin07G384300, Misin07G384400, Misin08G180000

Coenzyme metabolism > phylloquinone biosynthesis > 2-succinylbenzoate:CoA ligase (MenE) (3):
- Misin01G050400
- Misin07G182300
- MisinT085300

Coenzyme metabolism > phylloquinone biosynthesis > 1,4-dihydroxy-2-naphthoyl-CoA synthase (MenB/DHNS) (4):
MisinT254800 MisinT402200 Misin07G042000 Misin05G225800

Coenzyme metabolism > phylloquinone biosynthesis > 1,4-dihydroxy-2-naphthoyl-CoA thioesterase (MenH/DHNAT) (6):
- Misin01G121000
- Misin15G207100
- Misin16G145200
- Misin17G038400
- Misin17G038500
- Misin17G179500

Coenzyme metabolism > phylloquinone biosynthesis > 1,4-dihydroxy-2-naphtoate-phytyltransferase (MenA/ABC4) (2):
Misin01G453200, Misin02G449100

Coenzyme metabolism > phylloquinone biosynthesis > 2-phytyl-1,4-naphthoquinone methyltransferase (MenG) (2):
- Misin11G136300
- Misin12G142700
